Pyridoxal 5'-phosphate salvage in Amycolatopsis orientalis

Class: Cofactor metabolism. Proteins placed by automatic annotation (unreviewed entries).

Sub-pathway: pyridoxal 5'-phosphate from pyridoxine 5'-phosphate
Step 1 of 1: pyridoxal 5'-phosphate synthase (EC 1.4.3.5). Genes: pdxH (SD37_04380, A0A193BRZ1)
  pyridoxine 5'-phosphate + O2 = pyridoxal 5'-phosphate + H2O2 [RHEA:15149]
  pyridoxamine 5'-phosphate + O2 + H2O = pyridoxal 5'-phosphate + H2O2 + NH4(+) [RHEA:15817]
